Carotenoid biosynthesis - Rhodobacter capsulatus
KEGG pathway rcp00906
Organism: Rhodobacter capsulatus (Prokaryotes > Bacteria > Alphaproteobacteria > Rhodobacter)
Projected from a reference pathway through KEGG orthologs, so not all of it need apply to this organism.
Class: Metabolism > Metabolism of terpenoids and polyketides

Lycopene biosynthesis, geranylgeranyl-PP => lycopene (module M00097, complete in this genome)
1) Geranylgeranyl diphosphate => Prephytoene diphosphate. 2 Geranylgeranyl diphosphate <=> Diphosphate + Prephytoene diphosphate (R02065, EC 2.5.1.32). Catalysed by 15-cis-phytoene synthase: crtB (RCAP_rcc00680), RCAP_rcc01757.
2) Prephytoene diphosphate => 15-cis-Phytoene. Prephytoene diphosphate <=> Diphosphate + 15-cis-Phytoene (R04218, EC 2.5.1.32). Catalysed by 15-cis-phytoene synthase: crtB, RCAP_rcc01757.
3) 15-cis-Phytoene => 15,9'-dicis-Phytofluene. Reaction R09653. No gene is listed for this step.
4) 15,9'-dicis-Phytofluene => 9,15,9'-tricis-zeta-Carotene. Reaction R09654. No gene is listed for this step.
5) 9,15,9'-tricis-zeta-Carotene => 9,9'-dicis-zeta-Carotene. Reaction R09655. No gene is listed for this step.
6) 9,9'-dicis-zeta-Carotene => 7,9,9'-tricis-Neurosporene. Reaction R09656. No gene is listed for this step.
7) 7,9,9'-tricis-Neurosporene => 7,9,7',9'-tetracis-Lycopene. Reaction R09658. No gene is listed for this step.
8) 7,9,7',9'-tetracis-Lycopene => Lycopene. Reaction R07512. No gene is listed for this step.
9) From the product of step 2: 15-cis-Phytoene => all-trans-Phytofluene. 15-cis-Phytoene + Acceptor <=> all-trans-Phytofluene + Reduced acceptor (R09692, EC 1.3.99.28, 1.3.99.29, 1.3.99.31). Catalysed by phytoene desaturase: crtI (RCAP_rcc00679).
10) all-trans-Phytofluene => all-trans-zeta-Carotene. all-trans-Phytofluene + Acceptor <=> all-trans-zeta-Carotene + Reduced acceptor (R04787, EC 1.3.99.28, 1.3.99.29, 1.3.99.31). Catalysed by phytoene desaturase: crtI.
11) all-trans-zeta-Carotene => all-trans-Neurosporene. all-trans-zeta-Carotene + Reduced acceptor + Oxygen <=> all-trans-Neurosporene + 2 H2O + Acceptor (R04798, EC 1.3.99.26, 1.3.99.28, 1.3.99.31). Catalysed by phytoene desaturase: crtI.
12) all-trans-Neurosporene => Lycopene. all-trans-Neurosporene + Reduced acceptor + Oxygen <=> Lycopene + Acceptor + 2 H2O (R04800, EC 1.3.99.26, 1.3.99.31). Catalysed by phytoene desaturase: crtI.

Spirilloxanthin biosynthesis, bacteria, lycopene => spirilloxanthin (module M01039, complete in this genome)
1) Lycopene => 1-Hydroxy-1,2-dihydrolycopene. Lycopene + H2O <=> 1-Hydroxy-1,2-dihydrolycopene (R07519, EC 4.2.1.131). Catalysed by carotenoid 1,2-hydratase: crtC (RCAP_rcc00682).
2) 1-Hydroxy-1,2-dihydrolycopene => 3,4-Dehydrorhodopin. 1-Hydroxy-1,2-dihydrolycopene + Acceptor <=> 3,4-Dehydrorhodopin + Reduced acceptor (R07520, EC 1.3.99.27). Catalysed by 1-hydroxycarotenoid 3,4-desaturase: crtD (RCAP_rcc00683).
3) 3,4-Dehydrorhodopin => Anhydrorhodovibrin. 3,4-Dehydrorhodopin + S-Adenosyl-L-methionine <=> Anhydrorhodovibrin + S-Adenosyl-L-homocysteine (R07521, EC 2.1.1.210). Catalysed by demethylspheroidene O-methyltransferase: crtF (RCAP_rcc00685).
4) Anhydrorhodovibrin => Rhodovibrin. Anhydrorhodovibrin + H2O <=> Rhodovibrin (R07522, EC 4.2.1.131). Catalysed by carotenoid 1,2-hydratase: crtC.
5) Rhodovibrin <=> Hydroxyspirilloxanthin (R07523, EC 1.3.99.27). Catalysed by 1-hydroxycarotenoid 3,4-desaturase: crtD.
6) Hydroxyspirilloxanthin => Spirilloxanthin. Hydroxyspirilloxanthin + S-Adenosyl-L-methionine <=> Spirilloxanthin + S-Adenosyl-L-homocysteine (R07524, EC 2.1.1.210). Catalysed by demethylspheroidene O-methyltransferase: crtF.

Further reactions
gamma-Carotene => 1'-Hydroxy-gamma-carotene. gamma-Carotene + H2O <=> 1'-Hydroxy-gamma-carotene (R07516, EC 4.2.1.131). Catalysed by carotenoid 1,2-hydratase: crtC.
1'-Hydroxy-1',2'-dihydro-beta,psi-caroten-4'-one => Thiothece-474. 1'-Hydroxy-1',2'-dihydro-beta,psi-caroten-4'-one + S-Adenosyl-L-methionine <=> Thiothece-474 + S-Adenosyl-L-homocysteine (R12753, EC 2.1.1.210). Catalysed by demethylspheroidene O-methyltransferase: crtF.
Prephytoene diphosphate => 15-cis-Phytoene. Prephytoene diphosphate <=> all-trans-Phytoene + Diphosphate (R07270, EC 2.5.1.32). Catalysed by 15-cis-phytoene synthase: crtB, RCAP_rcc01757.
all-trans-Neurosporene => Chloroxanthin. all-trans-Neurosporene + H2O <=> Chloroxanthin (R07532, EC 4.2.1.131). Catalysed by carotenoid 1,2-hydratase: crtC.
Chloroxanthin => 3,4-Dihydrospheroidene. Chloroxanthin + S-Adenosyl-L-methionine <=> 3,4-Dihydrospheroidene + S-Adenosyl-L-homocysteine (R07533, EC 2.1.1.210). Catalysed by demethylspheroidene O-methyltransferase: crtF.
Chloroxanthin <=> Demethylspheroidene (R07534, EC 1.3.99.27). Catalysed by 1-hydroxycarotenoid 3,4-desaturase: crtD.
Demethylspheroidene => Spheroidene. Demethylspheroidene + S-Adenosyl-L-methionine <=> Spheroidene + S-Adenosyl-L-homocysteine (R07535, EC 2.1.1.210). Catalysed by demethylspheroidene O-methyltransferase: crtF.
Spheroidene => Hydroxyspheroidene. Spheroidene + H2O <=> Hydroxyspheroidene (R07536, EC 4.2.1.131). Catalysed by carotenoid 1,2-hydratase: crtC.
Hydroxyspheroidene => Hydroxyspheroidenone. Hydroxyspheroidene + 2 Oxygen + 4 Reduced ferredoxin + 4 H+ <=> Hydroxyspheroidenone + 3 H2O + 4 Oxidized ferredoxin (R07538, EC 1.14.15.9). Catalysed by spheroidene monooxygenase: crtA (RCAP_rcc00678).
Spheroidene => Spheroidenone. Spheroidene + 2 Oxygen + 4 Reduced ferredoxin + 4 H+ <=> Spheroidenone + 3 H2O + 4 Oxidized ferredoxin (R07537, EC 1.14.15.9). Catalysed by spheroidene monooxygenase: crtA.
Spheroidenone => Hydroxyspheroidenone. Spheroidenone + H2O <=> Hydroxyspheroidenone (R07539, EC 4.2.1.131). Catalysed by carotenoid 1,2-hydratase: crtC.
1-Hydroxy-1,2-dihydrolycopene => 3,4-Dihydroanhydrorhodovibrin. 1-Hydroxy-1,2-dihydrolycopene + S-Adenosyl-L-methionine <=> 3,4-Dihydroanhydrorhodovibrin + S-Adenosyl-L-homocysteine (R07527, EC 2.1.1.210). Catalysed by demethylspheroidene O-methyltransferase: crtF.
3,4-Dihydroanhydrorhodovibrin => 3',4'-Dihydrorhodovibrin. 3,4-Dihydroanhydrorhodovibrin + H2O <=> 3',4'-Dihydrorhodovibrin (R07528, EC 4.2.1.131). Catalysed by carotenoid 1,2-hydratase: crtC.
3',4'-Dihydrorhodovibrin => 3,4,3',4'-Tetrahydrospirilloxanthin. 3',4'-Dihydrorhodovibrin + S-Adenosyl-L-methionine <=> 3,4,3',4'-Tetrahydrospirilloxanthin + S-Adenosyl-L-homocysteine (R07529, EC 2.1.1.210). Catalysed by demethylspheroidene O-methyltransferase: crtF.
Spirilloxanthin => 2-Ketospirilloxanthin. Spirilloxanthin + 2 Oxygen + 4 Reduced ferredoxin + 4 H+ <=> 2-Ketospirilloxanthin + 3 H2O + 4 Oxidized ferredoxin (R07525, EC 1.14.15.9). Catalysed by spheroidene monooxygenase: crtA.
2-Ketospirilloxanthin => 2,2'-Diketospirilloxanthin. 2-Ketospirilloxanthin + 2 Oxygen + 4 Reduced ferredoxin + 4 H+ <=> 2,2'-Diketospirilloxanthin + 3 H2O + 4 Oxidized ferredoxin (R07526, EC 1.14.15.9). Catalysed by spheroidene monooxygenase: crtA.
Chlorobactene => Hydroxychlorobactene. Chlorobactene + H2O <=> Hydroxychlorobactene (R07543, EC 4.2.1.131). Catalysed by carotenoid 1,2-hydratase: crtC.
1'-Hydroxy-gamma-carotene <=> 1'-Hydroxytorulene (R07517, EC 1.14.99.-). Catalysed by 1-hydroxycarotenoid 3,4-desaturase: crtD.

Compounds on the reference map, across all species
Geranylgeranyl diphosphate; trans,trans-Farnesyl diphosphate; beta-Carotene; Prephytoene diphosphate; Presqualene diphosphate; all-trans-Phytoene; all-trans-Phytofluene; 15-cis-Phytoene; all-trans-zeta-Carotene; all-trans-Neurosporene; Lycopene; alpha-Carotene; beta-Zeacarotene; gamma-Carotene; Abscisate; Zeaxanthin; Antheraxanthin; Astaxanthin; Canthaxanthin; Capsanthin; Capsorubin; delta-Carotene; Zeinoxanthin; beta-Cryptoxanthin; Echinenone; Lutein; Neoxanthin; Neurosporaxanthin; Torulene; Violaxanthin; Strigol; Phaseic acid; 9'-cis-Neoxanthin; 9-cis-Violaxanthin; Xanthoxin; Xanthoxic acid; Abscisic aldehyde; Abscisic alcohol; 8'-Hydroxyabscisate; 9,9'-dicis-zeta-Carotene; 7,9,7',9'-tetracis-Lycopene; 1'-Hydroxy-gamma-carotene; 1'-Hydroxytorulene; 1'-Hydroxy-gamma-carotene glucoside; 1'-Hydroxy-gamma-carotene glucoside ester; 3,4-Dehydrolycopene; 3,4-Dehydrorhodopin; Anhydrorhodovibrin; Rhodovibrin; Hydroxyspirilloxanthin; Spirilloxanthin; 2-Ketospirilloxanthin; 2,2'-Diketospirilloxanthin; 3,4-Dihydroanhydrorhodovibrin; 3',4'-Dihydrorhodovibrin; 3,4,3',4'-Tetrahydrospirilloxanthin; Chloroxanthin; 3,4-Dihydrospheroidene; Demethylspheroidene; Spheroidene; Hydroxyspheroidene; Spheroidenone; Hydroxyspheroidenone; Chlorobactene; Hydroxychlorobactene; Hydroxychlorobactene glucoside; Hydroxychlorobactene glucoside ester; (2'S)-Deoxymyxol 2'-(2,4-di-O-methyl-alpha-L-fucoside); (3R,2'S)-Myxol 2'-(2,4-di-O-methyl-alpha-L-fucoside); (2'S)-Deoxymyxol 2'-alpha-L-fucoside; (3R,2'S)-Myxol 2'-alpha-L-fucoside; (3S,2'S)-4-Ketomyxol 2'-alpha-L-fucoside; Isorenieratene; 3'-Hydroxyechinenone; 3-Hydroxyechinenone; Phoenicoxanthin; Adonixanthin; Zeaxanthin diglucoside; Abscisic acid glucose ester; Dihydrophaseic acid; alpha-Cryptoxanthin; Thermocryptoxanthin; Thermozeaxanthin; Thermobiszeaxanthin; 4,4'-Diapophytoene; 4,4'-Diaponeurosporene; 4,4'-Diaponeurosporenic acid; Glucosyl-4,4'-diaponeurosporenoate; Staphyloxanthin; Rhodopinal; Rhodopinal glucoside; (2S,2'S)-Oscillol; (2S,2'S)-Oscillol 2,2'-di(alpha-L-fucoside); epsilon-Carotene; R.g.-Keto I; R.g.-Keto III; Thiothece-474; Okenone; Caloxanthin; Nostoxanthin; 7,8-Dihydro-beta-carotene; beta-Isorenieratene; Astaxanthin diester; Strigolactone ABC-rings; 5-Deoxystrigol; 7,9,9'-tricis-Neurosporene; 9,15,9'-tricis-zeta-Carotene; 15,9'-dicis-Phytofluene; 1-Hydroxy-1,2-dihydrolycopene; 4,4'-Diapolycopene; 4,4'-Diapolycopenedial; 4'-Apo-beta,psi-caroten-4'-al; 9-cis-beta-Carotene; 9-cis-10'-Apo-beta-carotenal; Carlactone; 4,4'-Diapolycopene-4,4'-dioate; Dihydroisopentenyldehydrorhodopin; Isopentenyldehydrorhodopin; Dihydrobisanhydrobacterioruberin; 1'-Hydroxy-1',2'-dihydro-beta,psi-caroten-4'-one; Bisanhydrobacterioruberin; Monoanhydrobacterioruberin; Bacterioruberin

Modules complete in this genome
Lycopene biosynthesis, geranylgeranyl-PP => lycopene (M00097)
Spirilloxanthin biosynthesis, bacteria, lycopene => spirilloxanthin (M01039)

Related pathways
Terpenoid backbone biosynthesis
